Organism: Burkholderia ambifaria AMMD. Proteins placed by automatic annotation (unreviewed entries).

Sub-pathway: CoA from (R)-pantothenate
Step 3 of 5: phosphopantothenoylcysteine decarboxylase (EC 4.1.1.36); phosphopantothenate--cysteine ligase (CTP) (EC 6.3.2.5). Genes: coaBC (Bamb_2561, Q0BCK6)
  N-[(R)-4-phosphopantothenoyl]-L-cysteine + H(+) = (R)-4'-phosphopantetheine + CO2 [RHEA:16793]
  (R)-4'-phosphopantothenate + L-cysteine + CTP = N-[(R)-4-phosphopantothenoyl]-L-cysteine + CMP + diphosphate + H(+) [RHEA:19397]
Step 5 of 5: dephospho-CoA kinase (EC 2.7.1.24). Genes: coaE (Bamb_0478, Q0BII6)
  3'-dephospho-CoA + ATP = ADP + CoA + H(+) [RHEA:18245]

Pathway: coenzyme A biosynthesis (cofactor biosynthesis) in Burkholderia ambifaria AMMD.
